RNA processing > organelle machinery > post-transcriptional gene expression regulation > plastidial mRNA processing factor (SOT5)
Calamus simplicifolius, MapMan bin assignment (PLAZA 5.0)

Identifier: 16.11.5.10
Parent bin: RNA processing > organelle machinery > post-transcriptional gene expression regulation

Genes assigned to this bin (1):
- CALSI_Maker00016409
